L-phenylalanine biosynthesis in Winogradskyella psychrotolerans RS-3

Class: Amino-acid biosynthesis. Proteins placed by automatic annotation (unreviewed entries).

Sub-pathway: phenylpyruvate from prephenate
Step 1 of 1: prephenate dehydratase (EC 4.2.1.51). Genes: ADIWIN_2274 (S7VRP1)
  prephenate + H(+) = 3-phenylpyruvate + CO2 + H2O [RHEA:21648]
